Organism: Aquimarina spongiae. Proteins placed by automatic annotation (unreviewed entries).

Sub-pathway: glutaryl-CoA from L-lysine
Step 6 of 6: dihydrolipoyllysine-residue succinyltransferase (EC 2.3.1.61). Genes: SAMN04488508_103415 (A0A1M6EIF3)
  N(6)-[(R)-dihydrolipoyl]-L-lysyl-[protein] + succinyl-CoA = N(6)-[(R)-S(8)-succinyldihydrolipoyl]-L-lysyl-[protein] + CoA [RHEA:15213]

Pathway: L-lysine degradation via saccharopine pathway (amino-acid degradation) in Aquimarina spongiae.
